One subsystem of EMBL GEMs Nocardiopsis chromatogenes YIM 90109, a genome-scale metabolic model of Nocardiopsis chromatogenes YIM 90109: 3 reactions and 4 genes.
The model file names no subsystems; reactions are grouped by the subsystem or pathway that their identifiers have in BiGG, VMH, KEGG or MetaCyc, so a group may be only a fragment of its pathway.

- Betaine aldehyde + H2O + Nicotinamide adenine dinucleotide → Glycine betaine + 2 H+ + Nicotinamide adenine dinucleotide - reduced in the cytosol. Betaine-aldehyde dehydrogenase (EC 1.2.1.8), encoded by WP_017626231.1 or WP_040725827.1.
- Glycine + H+ + Lipoylprotein → CO2 + S Aminomethyldihydrolipoylprotein in the cytosol. Glycine-cleavage complex (EC 1.4.4.2), encoded by WP_017625474.1.
- L-Serine → H+ + Pyruvate + Ammonia in the cytosol. SER AL (EC 4.3.1.19), encoded by WP_017624598.1.

Genes: WP_017626231.1, WP_040725827.1, WP_017625474.1, WP_017624598.1

Subsystem: Glycine, serine and threonine metabolism